# Cell cycle organisation > mitosis and meiosis > meiotic recombination > meiotic double strand break processing > regulatory protein for RAD50 nuclear import (PHS1)

Organism: Aegilops tauschii
Source: MapMan bin assignment (PLAZA 5.0)

Genes assigned to this bin (2):
- AET7Gv20578800
- AET7Gv20580500

Identifier: 13.3.5.3.2
Parent bin: Cell cycle organisation > mitosis and meiosis > meiotic recombination > meiotic double strand break processing
